Gut microbiome atlas model msp_0788: Fructose and mannose metabolism
Organism: unclassified Rhodospirillaceae (metagenomic species pangenome msp_0788)
3 reactions.
The model file names no subsystems; reactions are grouped by the subsystem or pathway that their identifiers have in BiGG, VMH, KEGG or MetaCyc, so a group may be only a fragment of its pathway.

1. alpha-D-Glucose:NADP+ 1-oxidoreductase (rxn01310), EC 1.1.1.21
   NADPH + D-Glucose + H+ → NADP + Sorbitol  (cytosol)

2. D-Fructose 1-phosphate D-glyceraldehyde-3-phosphate-lyase (rxn01870), EC 4.1.2.13
   D-fructose-1-phosphate → Glycerone-phosphate + D-Glyceraldehyde  (cytosol)

3. Protein-N(pai)-phosphohistidine:sugar N(pai)-phosphotransferase (rxn06201), EC 2.7.1.69
   H+ + D-Mannose + Protein N-pros-phosphohistidine → D-mannose-6-phosphate + Protein histidine  (cytosol)